Glutamine biosynthesis in Ignisphaera aggregans DSM 17230

Genome GCA_000145985.1 (Crenarchaeota); 2 of 6 orthologous groups present.

- GlnA, Glutamine synthetase (COG0174; EC 6.3.1.2): Igag_0937 (ADM27753.1, 463 aa)
  L-glutamate + NH4(+) + ATP = L-glutamine + ADP + phosphate + H(+)
- GltB2, Glutamate synthase domain 2 (COG0069; EC 1.4.1.13): Igag_0938 (ADM27754.1, 533 aa)
  2 L-glutamate + NADP(+) = L-glutamine + 2-oxoglutarate + NADPH + H(+)
Not found in this genome: GdhA (COG0334), GltB1 (COG0067), GltB3 (COG0070), GltD (COG0493)
